p75NTR recruits signalling complexes

Organism: Sus scrofa
Source: Reactome R-SSC-209543

Inferred computationally, by protein orthology, from the curated human pathway; names of forms and residue numbers follow that pathway's proteins.

Part of: p75NTR signals via NF-kB

Steps, following the curated links (steps without a link are placed after those that make their inputs):

Reaction 1: IRAK interacts with TRAF6
Reaction: TRAF6 [cytosol] + NGF ligand:p75NTR:p-IRAK1:MYD88 [plasma membrane] → NGF ligand:p75NTR:Phospho-IRAK1:MYD88:TRAF6 [plasma membrane]
Where:
  NGF ligand:p75NTR:p-IRAK1:MYD88 = complex of MYD88 dimer, p-S,T-IRAK1, mature NGF homodimer:p75NTR
  MYD88 dimer = complex of 2 MYD88
  p-S,T-IRAK1: with O-phospho-L-serine, O-phospho-L-threonine
  mature NGF homodimer:p75NTR = complex of mature beta-NGF homodimer, NGFR
  mature beta-NGF homodimer = complex of 2 NGF
  NGF ligand:p75NTR:Phospho-IRAK1:MYD88:TRAF6 = complex of TRAF6, NGF ligand:p75NTR:p-IRAK1:MYD88
PMID: 9915784
Followed by: step 2

Reaction 2: MYD88 dissociates
Reaction: NGF ligand:p75NTR:Phospho-IRAK1:MYD88:TRAF6 [plasma membrane] → MYD88 dimer [cytosol] + NGF ligand:p75NTR:Phospho-IRAK1:TRAF6 [plasma membrane]
Where:
  NGF ligand:p75NTR:Phospho-IRAK1:TRAF6 = complex of TRAF6, p-S,T-IRAK1, mature NGF homodimer:p75NTR
PMID: 9575168
Followed by: step 3

Reaction 3: p62 is recruited and forms a complex with TRAF6
Reaction: NGF ligand:p75NTR:Phospho-IRAK1:TRAF6 [plasma membrane] + SQSTM1 [cytosol] → NGF ligand:p75NTR:Phospho-IRAK1:TRAF6:p62 [plasma membrane]
Where:
  NGF ligand:p75NTR:Phospho-IRAK1:TRAF6:p62 = complex of NGF ligand:p75NTR:Phospho-IRAK1:TRAF6, SQSTM1
PMID: 11244088, 10747026
Followed by: step 4, step 5

Reaction 4: IKK-beta is recruited
Reaction: IKBKB dimer [cytosol] + NGF ligand:p75NTR:Phospho-IRAK1:TRAF6:p62 [plasma membrane] → NGF ligand:p75NTR:Phospho-IRAK1:TRAF6:p62:IKK-beta [plasma membrane]
Where:
  IKBKB dimer = complex of 2 IKBKB
  NGF ligand:p75NTR:Phospho-IRAK1:TRAF6:p62:IKK-beta = complex of IKBKB dimer, NGF ligand:p75NTR:Phospho-IRAK1:TRAF6:p62
PMID: 11244088, 8599092, 8837778
Leads on, in another pathway, to: IKKbeta is activated (in NF-kB is activated and signals survival)

Reaction 5: TRAF6 is auto-ubiquitinated
Reaction: ubiquitin [cytosol] + NGF ligand:p75NTR:Phospho-IRAK1:TRAF6:p62 [plasma membrane] → NGF ligand:p75NTR:Phospho-IRAK1:polyubiquitinated TRAF6:p62 [plasma membrane]
Where:
  ubiquitin = any of RPS27A(1-76), UBA52(1-76), UBC(1-76)
  NGF ligand:p75NTR:Phospho-IRAK1:polyubiquitinated TRAF6:p62 = complex of p-S,T-IRAK1, SQSTM1, mature NGF homodimer:p75NTR, K63polyUb-TRAF6
  K63polyUb-TRAF6: with ubiquitinylated lysine at 124
PMID: 15465037

Reaction 6: p62 recruits an atypical PKC
Reaction: PRKCI [cytosol] + NGF ligand:p75NTR:Phospho-IRAK1:TRAF6:p62 [plasma membrane] → NGF ligand:p75NTR:Phospho-IRAK1:TRAF6:p62:aPKCi [plasma membrane]
Where:
  NGF ligand:p75NTR:Phospho-IRAK1:TRAF6:p62:aPKCi = complex of PRKCI, NGF ligand:p75NTR:Phospho-IRAK1:TRAF6:p62
PMID: 11244088

Reaction 7: p75NTR interacts with RIP2
Reaction: mature NGF homodimer:p75NTR [plasma membrane] + RIPK2 [cytosol] → NGF:p75NTR:RIP2 [plasma membrane]
Where:
  NGF:p75NTR:RIP2 = complex of mature NGF homodimer:p75NTR, RIPK2
PMID: 11487608
Follows, from another pathway: NGF homodimer binds to p75NTR (in NFG and proNGF binds to p75NTR)

Members (12): IKBKB, IRAK1, MYD88, NGF, NGFR, PRKCI, RIPK2, RPS27A, SQSTM1, TRAF6, UBA52, UBC